# Pyrimidine metabolism - Burkholderia humptydooensis FDAARGOS_899
KEGG pathway bhg00240
Organism: Burkholderia humptydooensis FDAARGOS_899 (Prokaryotes > Bacteria > Betaproteobacteria > Burkholderia)
Derived from the reference map by orthology, which does not show that the pathway is active here.
Class: Metabolism > Nucleotide metabolism

## Pyrimidine deoxyribonucleotide biosynthesis, UDP => dTTP (module M00938, complete in this genome)
1. UDP => dUDP. dUDP + Thioredoxin disulfide + H2O <=> Thioredoxin + UDP (R02018, EC 1.17.4.1). Catalysed by ribonucleoside-diphosphate reductase alpha chain: I6G56_17630, I6G56_28880, I6G56_31535; ribonucleoside-diphosphate reductase beta chain: I6G56_17625.
2. dUDP <=> dUTP. ATP + dUDP <=> ADP + dUTP (R02331, EC 2.7.4.6). Catalysed by nucleoside-diphosphate kinase: ndk (I6G56_11975).
3. dUTP => dUMP. dUTP + H2O <=> dUMP + Diphosphate (R02100, EC 3.6.1.23). Catalysed by dUTP diphosphatase: dut (I6G56_05615).
4. dUMP => dTMP. dUMP + 5,10-Methylenetetrahydrofolate <=> Dihydrofolate + dTMP (R02101, EC 2.1.1.45). Catalysed by thymidylate synthase: I6G56_11470, I6G56_14625, I6G56_22395.
5. dTMP => dTDP. ATP + dTMP <=> ADP + dTDP (R02094, EC 2.7.4.9). Catalysed by dTMP kinase: I6G56_12400.
6. dTDP <=> dTTP. ATP + dTDP <=> ADP + dTTP (R02093, EC 2.7.4.6). Catalysed by nucleoside-diphosphate kinase: ndk.

## Pyrimidine ribonucleotide biosynthesis, UMP => UDP/UTP,CDP/CTP (module M00052, complete in this genome)
1. UMP <=> UDP. ATP + UMP <=> ADP + UDP (R00158, EC 2.7.4.22). Catalysed by uridylate kinase: I6G56_13035.
2. UDP <=> UTP. ATP + UDP <=> ADP + UTP (R00156, EC 2.7.4.6). Catalysed by nucleoside-diphosphate kinase: ndk.
3. UTP => CTP. ATP + UTP + Ammonia <=> ADP + Orthophosphate + CTP (R00571, EC 6.3.4.2). Catalysed by CTP synthase: I6G56_13550. Alternatively: ATP + UTP + L-Glutamine + H2O <=> ADP + Orthophosphate + CTP + L-Glutamate (R00573, EC 6.3.4.2). Catalysed by CTP synthase: I6G56_13550.
4. CTP <=> CDP. ATP + CDP <=> ADP + CTP (R00570, EC 2.7.4.6). Catalysed by nucleoside-diphosphate kinase: ndk.

## Deoxyribonucleotide biosynthesis, ADP/GDP/CDP/UDP => dATP/dGTP/dCTP/dUTP (module M00053, complete in this genome)
1. ADP => dADP. dADP + Thioredoxin disulfide + H2O <=> Thioredoxin + ADP (R02017, EC 1.17.4.1). Catalysed by ribonucleoside-diphosphate reductase alpha chain: I6G56_17630, I6G56_28880, I6G56_31535; ribonucleoside-diphosphate reductase beta chain: I6G56_17625.
2. dADP => dATP. ATP + dADP <=> ADP + dATP (R01137, EC 2.7.4.6). Catalysed by nucleoside-diphosphate kinase: ndk.
3. New starting compound: GDP => dGDP. dGDP + Thioredoxin disulfide + H2O <=> GDP + Thioredoxin (R02019, EC 1.17.4.1). Catalysed by ribonucleoside-diphosphate reductase alpha chain: I6G56_17630, I6G56_28880, I6G56_31535; ribonucleoside-diphosphate reductase beta chain: I6G56_17625.
4. dGDP => dGTP. ATP + dGDP <=> ADP + dGTP (R01857, EC 2.7.4.6). Catalysed by nucleoside-diphosphate kinase: ndk.
5. New starting compound: CDP => dCDP. dCDP + Thioredoxin disulfide + H2O <=> Thioredoxin + CDP (R02024, EC 1.17.4.1). Catalysed by ribonucleoside-diphosphate reductase alpha chain: I6G56_17630, I6G56_28880, I6G56_31535; ribonucleoside-diphosphate reductase beta chain: I6G56_17625.
6. dCDP <=> dCTP. ATP + dCDP <=> ADP + dCTP (R02326, EC 2.7.4.6). Catalysed by nucleoside-diphosphate kinase: ndk.
7. New starting compound: UDP => dUDP. Reaction R02018 (I6G56_17630, I6G56_28880, I6G56_31535, I6G56_17625), as in step 1 of module M00938.
8. dUDP <=> dUTP. Reaction R02331 (ndk), as in step 2 of module M00938.

## De novo pyrimidine biosynthesis, glutamine (+ PRPP) => UMP (module M00051, partly present)
1. L-Glutamine => Carbamoyl phosphate. 2 ATP + L-Glutamine + HCO3- + H2O <=> 2 ADP + Orthophosphate + L-Glutamate + Carbamoyl phosphate (R00575, EC 6.3.5.5). Catalysed by carbamoyl-phosphate synthase large subunit: carB (I6G56_08495); carbamoyl-phosphate synthase small subunit: carA (I6G56_08485).
2. Carbamoyl phosphate => N-Carbamoyl-L-aspartate. Carbamoyl phosphate + L-Aspartate <=> Orthophosphate + N-Carbamoyl-L-aspartate (R01397, EC 2.1.3.2). Catalysed by aspartate carbamoyltransferase catalytic subunit: I6G56_16125, I6G56_22055.
3. N-Carbamoyl-L-aspartate <=> (S)-Dihydroorotate. (S)-Dihydroorotate + H2O <=> N-Carbamoyl-L-aspartate (R01993, EC 3.5.2.3). Catalysed by dihydroorotase: I6G56_16120, pyrC (I6G56_17250).
4. (S)-Dihydroorotate <=> Orotate. (S)-Dihydroorotate + Quinone <=> Orotate + Hydroquinone (R01868, EC 1.3.5.2). Catalysed by dihydroorotate dehydrogenase: I6G56_09915.
5. Orotate + 5-Phospho-alpha-D-ribose 1-diphosphate <=> Orotidine 5'-phosphate. Orotidine 5'-phosphate + Diphosphate <=> Orotate + 5-Phospho-alpha-D-ribose 1-diphosphate (R01870, EC 2.4.2.10). Catalysed by orotate phosphoribosyltransferase: I6G56_19235.
6. Orotidine 5'-phosphate => UMP. Orotidine 5'-phosphate <=> UMP + CO2 (R00965, EC 4.1.1.23). Catalysed by orotidine-5'-phosphate decarboxylase: pyrF (I6G56_17480).

## Pyrimidine degradation, uracil => beta-alanine, thymine => 3-aminoisobutanoate (module M00046, partly present)
1. Uracil <=> 5,6-Dihydrouracil. Reaction R00978 or R00977. No gene is listed for this step.
2. 5,6-Dihydrouracil <=> 3-Ureidopropionate. 5,6-Dihydrouracil + H2O <=> 3-Ureidopropionate (R02269, EC 3.5.2.2). Catalysed by dihydropyrimidinase: hydA (I6G56_00065).
3. 3-Ureidopropionate => beta-Alanine. 3-Ureidopropionate + H2O <=> beta-Alanine + CO2 + Ammonia (R00905, EC 3.5.1.6). Catalysed by beta-ureidopropionase / N-carbamoyl-L-amino-acid hydrolase: I6G56_06500, I6G56_27990, I6G56_28925.
4. New starting compound: Thymine <=> (R)-5,6-Dihydrothymine. Reaction R01415 or R11026. No gene is listed for this step.
5. (R)-5,6-Dihydrothymine <=> (R)-3-Ureidoisobutyrate. (R)-5,6-Dihydrothymine + H2O <=> (R)-3-Ureidoisobutyrate (R03055, EC 3.5.2.2). Catalysed by dihydropyrimidinase: hydA.
6. (R)-3-Ureidoisobutyrate => (R)-3-Amino-2-methylpropanoate. (R)-3-Ureidoisobutyrate + H2O <=> (R)-3-Amino-2-methylpropanoate + CO2 + Ammonia (R04666, EC 3.5.1.6). Catalysed by beta-ureidopropionase / N-carbamoyl-L-amino-acid hydrolase: I6G56_06500, I6G56_27990, I6G56_28925.

## Further reactions
* 3-Oxopropanoate => 3-Hydroxypropanoate. 3-Hydroxypropanoate + NADP+ <=> 3-Oxopropanoate + NADPH + H+ (R09289, EC 1.1.1.-). Catalysed by 3-hydroxypropanoate dehydrogenase: I6G56_23530; 3-hydroxy acid dehydrogenase / malonic semialdehyde reductase: I6G56_16450.
* Uracil => UMP. UMP + Diphosphate <=> Uracil + 5-Phospho-alpha-D-ribose 1-diphosphate (R00966, EC 2.4.2.9). Catalysed by uracil phosphoribosyltransferase: upp (I6G56_06890); pyrimidine operon attenuation protein / uracil phosphoribosyltransferase: pyrR (I6G56_16130).
* UMP => Uridine. UMP + H2O <=> Uridine + Orthophosphate (R00963, EC 3.1.3.5). Catalysed by 5'/3'-nucleotidase: surE (I6G56_12015).
* dUMP => dUDP. ATP + dUMP <=> ADP + dUDP (R02098, EC 2.7.4.9). Catalysed by dTMP kinase: I6G56_12400.
* dUMP => Deoxyuridine. dUMP + H2O <=> Deoxyuridine + Orthophosphate (R02102, EC 3.1.3.5). Catalysed by 5'/3'-nucleotidase: surE.
* Deoxyuridine <=> Uracil. Deoxyuridine + Orthophosphate <=> Uracil + 2-Deoxy-D-ribose 1-phosphate (R02484, EC 2.4.2.4). Catalysed by thymidine phosphorylase: deoA (I6G56_27800).
* dTMP => Thymidine. dTMP + H2O <=> Thymidine + Orthophosphate (R01569, EC 3.1.3.5). Catalysed by 5'/3'-nucleotidase: surE.
* Thymidine <=> Thymine + 2-Deoxy-D-ribose 1-phosphate. Thymidine + Orthophosphate <=> Thymine + 2-Deoxy-D-ribose 1-phosphate (R01570, EC 2.4.2.4). Catalysed by thymidine phosphorylase: deoA.
* dTTP => dTMP. dTTP + H2O <=> dTMP + Diphosphate (R11323, EC 3.6.1.-). Catalysed by nucleoside triphosphate pyrophosphatase: maf (I6G56_06855).
* UTP => UMP. UTP + H2O <=> UMP + Diphosphate (R00662, EC 3.6.1.-). Catalysed by nucleoside triphosphate pyrophosphatase: maf.
* UTP => dUTP. UTP + Formate <=> dUTP + CO2 + H2O (R11635, EC 1.1.98.6). Catalysed by ribonucleoside-triphosphate reductase (formate): I6G56_13985.
* CTP => CMP. CTP + H2O <=> CMP + Diphosphate (R00515, EC 3.6.1.-). Catalysed by nucleoside triphosphate pyrophosphatase: maf.
* Cytosine => Uracil. Cytosine + H2O <=> Uracil + Ammonia (R00974, EC 3.5.4.1). Catalysed by cytosine/creatinine deaminase: codA (I6G56_24215).
* CMP => Cytidine. CMP + H2O <=> Cytidine + Orthophosphate (R00511, EC 3.1.3.5). Catalysed by 5'/3'-nucleotidase: surE.
* CMP <=> CDP. ATP + CMP <=> ADP + CDP (R00512, EC 2.7.4.25). Catalysed by CMP/dCMP kinase: I6G56_14935.
* dCMP => Deoxycytidine. dCMP + H2O <=> Deoxycytidine + Orthophosphate (R01664, EC 3.1.3.5). Catalysed by 5'/3'-nucleotidase: surE.
* dCMP <=> dCDP. ATP + dCMP <=> ADP + dCDP (R01665, EC 2.7.4.25). Catalysed by CMP/dCMP kinase: I6G56_14935.
* 2'-Deoxy-5-hydroxymethylcytidine-5'-diphosphate => 2'-Deoxy-5-hydroxymethylcytidine-5'-triphosphate. 2'-Deoxy-5-hydroxymethylcytidine-5'-diphosphate + ATP <=> 2'-Deoxy-5-hydroxymethylcytidine-5'-triphosphate + ADP (R00139, EC 2.7.4.6). Catalysed by nucleoside-diphosphate kinase: ndk.
* Deoxycytidine => Deoxyuridine. Deoxycytidine + H2O <=> Deoxyuridine + Ammonia (R02485, EC 3.5.4.5). Catalysed by cytidine deaminase: I6G56_27795.
* dCTP => dUTP. dCTP + H2O <=> dUTP + Ammonia (R02325, EC 3.5.4.13). Catalysed by dCTP deaminase: I6G56_06085.
* Cytidine => Uridine. Cytidine + H2O <=> Uridine + Ammonia (R01878, EC 3.5.4.5). Catalysed by cytidine deaminase: I6G56_27795.
* CTP => dCTP. CTP + Formate <=> dCTP + CO2 + H2O (R11636, EC 1.1.98.6). Catalysed by ribonucleoside-triphosphate reductase (formate): I6G56_13985.
* 5-Methylcytosine => Thymine. 5-Methylcytosine + H2O <=> Thymine + Ammonia (R01411, EC 3.5.4.1). Catalysed by cytosine/creatinine deaminase: codA.
* 2',3'-Cyclic UMP => 3'-UMP. 2',3'-Cyclic UMP + H2O <=> 3'-UMP (R03538, EC 3.1.4.16). Catalysed by 2',3'-cyclic-nucleotide 2'-phosphodiesterase / 3'-nucleotidase: I6G56_03435.
* 3'-UMP => Uridine. 3'-UMP + H2O <=> Uridine + Orthophosphate (R01877, EC 3.1.3.6). Catalysed by 2',3'-cyclic-nucleotide 2'-phosphodiesterase / 3'-nucleotidase: I6G56_03435; 5'/3'-nucleotidase: surE.
* 2',3'-Cyclic CMP => 3'-CMP. 2',3'-Cyclic CMP + H2O <=> 3'-CMP (R03929, EC 3.1.4.16). Catalysed by 2',3'-cyclic-nucleotide 2'-phosphodiesterase / 3'-nucleotidase: I6G56_03435.
* 3'-CMP => Cytidine. 3'-CMP + H2O <=> Cytidine + Orthophosphate (R02370, EC 3.1.3.6). Catalysed by 2',3'-cyclic-nucleotide 2'-phosphodiesterase / 3'-nucleotidase: I6G56_03435; 5'/3'-nucleotidase: surE.

## Compounds on the reference map, across all species
UDP; DNA; RNA; CMP; CTP; L-Glutamine; UTP; Urea; beta-Alanine; UMP; Uracil; CDP; 5-Phospho-alpha-D-ribose 1-diphosphate; Carbamoyl phosphate; Thymine; Thymidine; 3-Oxopropanoate; dCMP; Orotate; Uridine; (S)-Dihydroorotate; dTDP; dTMP; dUMP; Cytosine; Malonate; 5,6-Dihydrouracil; N-Carbamoyl-L-aspartate; dCTP; dTTP; dUTP; Cytidine; Deoxyuridine; 2-Deoxy-D-ribose 1-phosphate; dCDP; Barbiturate; Deoxycytidine; 3',5'-Cyclic CMP; 3-Hydroxypropanoate; Orotidine 5'-phosphate; Pseudouridine 5'-phosphate; (R)-3-Amino-2-methylpropanoate; dUDP; 3'-UMP; Carbamate; Pseudouridine; Methylmalonate; 2',3'-Cyclic CMP; 2',3'-Cyclic UMP; 5-Methylcytosine; 3-Ureidopropionate; 5-Hydroxymethyldeoxycytidylate; 5-Methylbarbiturate; 3'-CMP; P1,P4-Bis(5'-uridyl) tetraphosphate; 2'-Deoxy-5-hydroxymethylcytidine-5'-diphosphate; 2'-Deoxy-5-hydroxymethylcytidine-5'-triphosphate; 3-Oxo-3-ureidopropanoate; (Z)-3-Ureidoacrylate peracid; (Z)-3-Peroxyaminoacrylate; Aminoacrylate; Ureidoacrylate; 3-Oxo-3-ureidoisobutyrate; (R)-5,6-Dihydrothymine; (R)-3-Ureidoisobutyrate; 3',5'-Cyclic UMP

## Modules complete in this genome
* Pyrimidine ribonucleotide biosynthesis, UMP => UDP/UTP,CDP/CTP (M00052)
* Deoxyribonucleotide biosynthesis, ADP/GDP/CDP/UDP => dATP/dGTP/dCTP/dUTP (M00053)
* Pyrimidine deoxyribonucleotide biosynthesis, UDP => dTTP (M00938)

## Related pathways
* Pentose phosphate pathway; Arginine biosynthesis; Alanine, aspartate and glutamate metabolism; Valine, leucine and isoleucine degradation; beta-Alanine metabolism
